UDP-alpha-D-glucuronate biosynthesis in Paracoccus suum

Class: Nucleotide-sugar biosynthesis. Proteins placed by automatic annotation (unreviewed entries).

Sub-pathway: UDP-alpha-D-glucuronate from UDP-alpha-D-glucose
Step 1 of 1: UDP-glucose 6-dehydrogenase (EC 1.1.1.22). Genes: DRW48_04535 (A0A344PI46)
  UDP-alpha-D-glucose + 2 NAD(+) + H2O = UDP-alpha-D-glucuronate + 2 NADH + 3 H(+) [RHEA:23596]
